Methionine biosynthesis in Aeribacillus pallidus KCTC3564

Genome GCF_002243625.1 (Bacilli); 8 of 10 orthologous groups present.

- ThrA, Homoserine dehydrogenase (COG0460; EC 1.1.1.3): AP3564_RS09235 (WP_063387083.1, 435 aa)
  (1) L-homoserine + NAD(+) = L-aspartate 4-semialdehyde + NADH + H(+). (2) L-homoserine + NADP(+) = L-aspartate 4-semialdehyde + NADPH + H(+)
- MetA, Homoserine O-succinyltransferase (COG1897; EC 2.3.1.46): AP3564_RS13150 (WP_063389669.1, 302 aa)
  L-homoserine + succinyl-CoA = O-succinyl-L-homoserine + CoA
- MetC, Cystathionine gamma-synthase (COG0626; EC 2.5.1.48): AP3564_RS02280 (WP_063386280.1, 401 aa), AP3564_RS10550 (WP_066248281.1, 371 aa), AP3564_RS10555 (WP_063387528.1, 387 aa)
  O-succinyl-L-homoserine + L-cysteine = L,L-cystathionine + succinate + H(+)
- MET17, O-acetylhomoserine sulfhydrylase (COG2873; EC 2.5.1.49): AP3564_RS11475 (WP_063389432.1, 430 aa)
  O-acetyl-L-homoserine + methanethiol = L-methionine + acetate + H(+)
- MetE, Methionine synthase II (cobalamin-independent) (COG0620; EC 2.1.1.14): AP3564_RS04385 (WP_269467020.1, 765 aa), AP3564_RS04445 (WP_094244759.1, 370 aa)
  5-methyltetrahydropteroyltri-L-glutamate + L-homocysteine = tetrahydropteroyltri-L-glutamate + L-methionine
- MetH1, Methionine synthase I (cobalamin-dependent), methyltransferase domain (COG0646; EC 2.1.1.13): AP3564_RS10165 (WP_094245330.1, 1140 aa), AP3564_RS10170 (WP_094245331.1, 619 aa)
  (6S)-5-methyl-5,6,7,8-tetrahydrofolate + L-homocysteine = (6S)-5,6,7,8-tetrahydrofolate + L-methionine
- MetH2, Methionine synthase I, cobalamin-binding domain (COG1410; EC 2.1.1.13): AP3564_RS10165 (WP_094245330.1, 1140 aa)
  (6S)-5-methyl-5,6,7,8-tetrahydrofolate + L-homocysteine = (6S)-5,6,7,8-tetrahydrofolate + L-methionine
- MetK, S-adenosylmethionine synthetase (COG0192; EC 2.5.1.6): AP3564_RS09750 (WP_063386575.1, 401 aa)
  L-methionine + ATP + H2O = S-adenosyl-L-methionine + phosphate + diphosphate
Not found in this genome: MET2 (COG2021), MetK2 (COG1812)
